Pathway: Protein processing in endoplasmic reticulum - Drosophila hydei
KEGG pathway dhe04141
Organism: Drosophila hydei (Eukaryotes > Animals > Insects > Diptera)
Derived from the reference map by orthology, which does not show that the pathway is active here.
Class: Genetic Information Processing > Folding, sorting and degradation

[Genes]
Sec61alpha (111596273): protein transport protein Sec61 subunit alpha [K10956]
Sec61beta (111597119): protein transport protein Sec61 subunit beta [K09481]
111595549: protein transport protein Sec61 subunit gamma [K07342]
Sec61gamma (111598167): protein transport protein Sec61 gamma-2 subunit [K07342]
Trp1 (111603855): translocation protein SEC62 isoform X1 [K12275]
Sec63 (111602917): translocation protein SEC63 homolog [K09540]
111603914: dolichyl-diphosphooligosaccharide--protein glycosyltransferase subunit 1 [K12666]
OstDelta (111605354): dolichyl-diphosphooligosaccharide--protein glycosyltransferase subunit 2 [K12667]
Dad1 (111598948): dolichyl-diphosphooligosaccharide--protein glycosyltransferase subunit DAD1 [K12668]
Ost48 (111596805): dolichyl-diphosphooligosaccharide--protein glycosyltransferase 48 kDa subunit [K12670]
Stt3A (111594079): dolichyl-diphosphooligosaccharide--protein glycosyltransferase subunit STT3A isoform X1 [K07151; EC 2.4.99.18]
Stt3B (111600814): dolichyl-diphosphooligosaccharide--protein glycosyltransferase subunit STT3B [K07151; EC 2.4.99.18]
Ostgamma (111596225): tumor suppressor candidate 3 [K19478]
111599381: putative oligosaccharyltransferase complex subunit CG9662 [K26501]
kud (111594885): transmembrane protein 258 [K26502]
111598496: protein KRTCAP2 homolog [K28202]
GCS1 (111603188): mannosyl-oligosaccharide glucosidase GCS1 [K01228; EC 3.2.1.106]
alt (111599550): ribosome-binding protein 1 isoform X1 [K14000]
Sil1 (111598517): nucleotide exchange factor SIL1 [K14001]
Grp170 (111596812): hypoxia up-regulated protein 1 [K09486]
Hsc70-3 (111605302): endoplasmic reticulum chaperone BiP [K09490; EC 5.6.1.10]
shv (111599053): dnaJ homolog shv [K09517]
111593043: uncharacterized protein F54F2.9 [K09521]
